EMBL GEMs Arthrobacter cupressi CGMCC 1 10783: Glutamate metabolism
Organism: Arthrobacter cupressi CGMCC 1 10783
4 reactions and 9 genes.
The model file names no subsystems; reactions are grouped by the subsystem or pathway that their identifiers have in BiGG, VMH, KEGG or MetaCyc, so a group may be only a fragment of its pathway.

- ATP + L-Glutamate + Ammonium => ADP + L-Glutamine + H+ + Phosphate in the cytosol. Glutamine synthetase (EC 6.3.1.2), encoded by WP_074590586.1 or (WP_074589322.1 and WP_074590578.1 and WP_074590586.1 and WP_074590757.1).
- L-Glutamine + H2O => L-Glutamate + Ammonium in the cytosol. Glutaminase (EC 6.3.5.5), encoded by WP_074587192.1 or WP_074587416.1.
- L-Glutamate + H2O + NAD+ => 2-Oxoglutarate + H+ + NADH + Ammonium in the cytosol. Glutamate dehydrogenase  NAD (EC 1.4.1.4), encoded by WP_074588170.1.
- 2-Oxoglutarate + L-Glutamine + H+ + NADPH => 2 L-Glutamate + NADP+ in the cytosol. Glutamate synthase (NADPH) (EC 1.4.1.13), encoded by WP_074587652.1 and WP_074587654.1.

Genes: WP_074590586.1, WP_074589322.1, WP_074590578.1, WP_074590757.1, WP_074588170.1, WP_074587192.1, WP_074587416.1, WP_074587652.1, WP_074587654.1